One subsystem of 419474.10 (emmamglass/ProbioticsAndWomensHealth), a genome-scale metabolic model of Brucella haematophila: 3 reactions and 10 genes.
The model file names no subsystems; reactions are grouped by the subsystem or pathway that their identifiers have in BiGG, VMH, KEGG or MetaCyc, so a group may be only a fragment of its pathway.
The model names genes by KEGG entries, such as oan:Oant_0040. These are probably homologs, not this organism's own genes.

1. Hydroxymethylglutaryl Coenzyme A Lyase, EC 4.1.3.4
   HMG-CoA -> Acetoacetate + Acetyl-CoA  (cytosol)
   Genes: oan:Oant_0040

2. 3-Hydroxybutanoate:Nad+ Oxidoreductase, Glyoxysome, EC 1.1.1.30
   (R)-3-Hydroxybutanoate + NAD <-> NADH + H+ + Acetoacetate  (cytosol)
   Genes: bvl:BF3285c1_1087 or rxy:Rxyl_3046 or och:CES85_3511 or aaa:Acav_3658 or rbm:TEF_03515 or fha:CDV26_10570

3. Acetoacetate Carboxy-Lyase (Acetone-Forming), EC 4.1.1.4
   H+ + Acetoacetate -> Acetone + CO2  (cytosol)
   Genes: chri:DK842_02525 or vne:CFK40_04285 or vne:CFK40_04275

Subsystem: Synthesis and degradation of ketone bodies